# Redox homeostasis > thiol-based redox regulation > thioredoxin reductase activities > ferredoxin-dependent thioredoxin reductase (FTR) complex > subunit beta

Organism: Lactuca sativa
Source: MapMan bin assignment (PLAZA 5.0)

Genes assigned to this bin (2):
- Lsat_1_v5_gn_0_16560
- Lsat_1_v5_gn_4_180660

Identifier: 10.4.1.2.2
Parent bin: Redox homeostasis > thiol-based redox regulation > thioredoxin reductase activities > ferredoxin-dependent thioredoxin reductase (FTR) complex
